Malonyl-CoA biosynthesis in Campylobacter showae RM3277

Class: Lipid metabolism. Proteins placed by automatic annotation (unreviewed entries).

Sub-pathway: malonyl-CoA from acetyl-CoA
Step 1 of 1: biotin carboxylase (EC 6.3.4.14). Genes: accC (CAMSH0001_0709, C6RH82)
  N(6)-biotinyl-L-lysyl-[protein] + hydrogencarbonate + ATP = N(6)-carboxybiotinyl-L-lysyl-[protein] + ADP + phosphate + H(+) [RHEA:13501]
Step 1 of 1: acetyl-CoA carboxytransferase (EC 2.1.3.15). Genes: accD (CAMSH0001_2085, C6REJ3), accA (CAMSH0001_0917, C6RGT0)
  N(6)-carboxybiotinyl-L-lysyl-[protein] + acetyl-CoA = N(6)-biotinyl-L-lysyl-[protein] + malonyl-CoA [RHEA:54728]

Not placed at a step:
Other members. Genes: accC (CAMSH0001_0316, C6RF13)
